A KEGG organism pathway
Organism: Bradyrhizobium icense (Prokaryotes > Bacteria > Alphaproteobacteria > Bradyrhizobium)
Projected from a reference pathway through KEGG orthologs, so not all of it need apply to this organism.

Reactions:
* Acetyl-CoA => Malonyl-CoA. ATP + Acetyl-CoA + HCO3- <=> ADP + Orthophosphate + Malonyl-CoA (R00742, EC 6.4.1.2). Catalysed by acetyl-CoA/propionyl-CoA/long-chain acyl-CoA carboxylase, biotin carboxylase, biotin carboxyl carrier protein: LMTR13_24375.
* Malonyl-CoA + Acyl-carrier protein => Malonyl-[acyl-carrier protein]. Malonyl-CoA + Acyl-carrier protein <=> CoA + Malonyl-[acyl-carrier protein] (R01626, EC 2.3.1.39). Catalysed by [acyl-carrier-protein] S-malonyltransferase: LMTR13_22690.
* Very-long-chain acyl-CoA => Very-long-chain alpha-carboxyacyl-CoA. ATP + Very-long-chain acyl-CoA + HCO3- <=> ADP + Orthophosphate + Very-long-chain alpha-carboxyacyl-CoA (R13256, EC 6.4.1.-). Catalysed by acetyl-CoA/propionyl-CoA/long-chain acyl-CoA carboxylase, biotin carboxylase, biotin carboxyl carrier protein: LMTR13_24375.
* Apo-[acyl-carrier protein] => Acyl-carrier protein. CoA + Apo-[acyl-carrier protein] <=> Adenosine 3',5'-bisphosphate + Acyl-carrier protein (R01625, EC 2.7.8.7). Catalysed by holo-[acyl-carrier protein] synthase: LMTR13_18100.

Other genes on the map:
* LMTR13_22680: acyl carrier protein [K02078]

The pathway described above: Mycolic acid biosynthesis - Bradyrhizobium icense
KEGG pathway bic00074
Class: Metabolism > Lipid metabolism
